Fatty Acid Metabolism in Raineyella antarctica LZ 22
Subsystem of EMBL GEMs Raineyella antarctica LZ 22, a genome-scale metabolic model of Raineyella antarctica LZ 22. It holds 5 reactions and 3 genes.
The model file names no subsystems; reactions are grouped by the subsystem or pathway that their identifiers have in BiGG, VMH, KEGG or MetaCyc, so a group may be only a fragment of its pathway.

- H+ + NADPH + O2 + Palmitoyl-CoA (n-C16:0CoA) => 2 H2O + Hexadecenoyl-CoA (n-C16:1CoA) + NADP+ in the cytosol. Palmitoyl CoA desaturase  n C160CoA   n C161CoA (EC 1.14.19.1), encoded by WP_092610069.1.
- Dodecanoate (n-C12:0) + 3 H+ + Malonyl-CoA + 2 NADPH => CO2 + CoA + H2O + 2 NADP+ + Tetradecanoate (n-C14:0) in the cytosol. Fatty acid synthase  n C140 (EC 2.3.1.85), encoded by WP_092609778.1.
- H2O + Phosphatidyl 1D myo inositol => 1,2-Diacyl-sn-glycerol (dihexadecanoyl, n-C16:0) + H+ + 1D-myo-Inositol 1-phosphate in the cytosol. PLCD, encoded by WP_092613543.1.
- H2O + Phosphatidylethanolamine (dihexadecanoyl, n-C16:0) => 2-Acyl-sn-glycero-3-phosphoethanolamine (n-C16:0) + H+ + Hexadecanoate (n-C16:0) in the cytosol. PLIPA1E160 (EC 3.1.1.32), no gene assigned.
- H2O + Phosphatidylethanolamine (dioctadecanoyl, n-C18:0) => 2-Acyl-sn-glycero-3-phosphoethanolamine (n-C18:0) + H+ + Octadecanoate (n-C18:0) in the cytosol. PLIPA1E180 (EC 3.1.1.32), no gene assigned.